A KEGG organism pathway
Organism: Penaeus vannamei (Pacific white shrimp) (Eukaryotes > Animals > other Arthropods > Crustaceans)
Derived from the reference map by orthology, which does not show that the pathway is active here.

## Genes
113799985: NPC intracellular cholesterol transporter 1 [K12385]
113805291: patched-related protein 9 [K12385]
113810065: NPC intracellular cholesterol transporter 1 homolog 1b-like [K12385]
113817010: patched domain-containing protein 3 [K12385]
113820707: NPC intracellular cholesterol transporter 1 homolog 1b isoform X1 [K12385]
113821587: patched domain-containing protein 3 [K12385]
113826375: NPC intracellular cholesterol transporter 1 isoform X1 [K12385]
Fas2 (113812800): fasciclin-2 [K06491]

Name of this pathway: Virion - Ebolavirus, Lyssavirus and Morbillivirus - Penaeus vannamei (Pacific white shrimp)
KEGG pathway pvm03265
Class: Genetic Information Processing > Information processing in viruses
